Tetrahydrofolate biosynthesis in Streptobacillus moniliformis DSM 12112

Class: Cofactor biosynthesis. Proteins placed by automatic annotation (unreviewed entries).

Other members. Genes: Smon_0989 (D1AYS8)
